A KEGG organism pathway
Organism: Proteus terrae subsp. cibarius (Prokaryotes > Bacteria > Enterobacteria > Proteus)
Derived from the reference map by orthology, which does not show that the pathway is active here.

## Reaction sequence 1
Step 1: L-Glutamate => L-Glutamyl-tRNA(Glu). tRNA(Glu) + L-Glutamate + ATP <=> L-Glutamyl-tRNA(Glu) + Diphosphate + AMP (R05578, EC 6.1.1.17). Catalysed by glutamyl-tRNA synthetase: gltX (F9282_12845).
Step 2: L-Glutamyl-tRNA(Glu) => (S)-4-Amino-5-oxopentanoate. L-Glutamyl-tRNA(Glu) + NADPH + H+ <=> (S)-4-Amino-5-oxopentanoate + tRNA(Glu) + NADP+ (R04109, EC 1.2.1.70). Catalysed by glutamyl-tRNA reductase: hemA (F9282_10225).
Step 3: (S)-4-Amino-5-oxopentanoate => 5-Aminolevulinate. 5-Aminolevulinate <=> (S)-4-Amino-5-oxopentanoate (R02272, EC 5.4.3.8). Catalysed by glutamate-1-semialdehyde 2,1-aminomutase: hemL (F9282_03790).
Step 4: 5-Aminolevulinate => Porphobilinogen. 2 5-Aminolevulinate <=> Porphobilinogen + 2 H2O (R00036, EC 4.2.1.24). Catalysed by porphobilinogen synthase: hemB (F9282_10480).
Step 5: Porphobilinogen => Hydroxymethylbilane. 4 Porphobilinogen + H2O <=> Hydroxymethylbilane + 4 Ammonia (R00084, EC 2.5.1.61). Catalysed by hydroxymethylbilane synthase: hemC (F9282_01060).
Step 6: Hydroxymethylbilane => Uroporphyrinogen III. Hydroxymethylbilane <=> Uroporphyrinogen III + H2O (R03165, EC 4.2.1.75). Catalysed by uroporphyrinogen-III synthase: hemD (F9282_01055).
Step 7: Uroporphyrinogen III => Coproporphyrinogen III. Uroporphyrinogen III <=> Coproporphyrinogen III + 4 CO2 (R03197, EC 4.1.1.37). Catalysed by uroporphyrinogen decarboxylase: hemE (F9282_18040).
Step 8: Coproporphyrinogen III => Protoporphyrinogen IX. Coproporphyrinogen III + Oxygen <=> Protoporphyrinogen IX + 2 CO2 + 2 H2O (R03220, EC 1.3.3.3). Catalysed by coproporphyrinogen III oxidase: hemF (F9282_12960). Alternatively: Coproporphyrinogen III + 2 S-Adenosyl-L-methionine <=> Protoporphyrinogen IX + 2 CO2 + 2 L-Methionine + 2 5'-Deoxyadenosine (R06895, EC 1.3.98.3). Catalysed by oxygen-independent coproporphyrinogen III oxidase: hemN (F9282_18560).
Step 9: Protoporphyrinogen IX => Protoporphyrin. Protoporphyrinogen IX + 3 Quinone <=> Protoporphyrin + 3 Hydroquinone (R09489, EC 1.3.5.3). Catalysed by menaquinone-dependent protoporphyrinogen oxidase: hemG (F9282_01945).
Step 10: Protoporphyrin => Heme. Protoporphyrin + Fe2+ <=> Heme + 2 H+ (R00310, EC 4.98.1.1). Catalysed by protoporphyrin/coproporphyrin ferrochelatase: F9282_14790.

## Reaction sequence 2
Step 1: L-Glutamyl-tRNA(Glu) => (S)-4-Amino-5-oxopentanoate. Reaction R04109 (hemA), as in step 2 of reaction sequence 1.
Step 2: (S)-4-Amino-5-oxopentanoate => 5-Aminolevulinate. Reaction R02272 (hemL), as in step 3 of reaction sequence 1.
Step 3: 5-Aminolevulinate => Porphobilinogen. Reaction R00036 (hemB), as in step 4 of reaction sequence 1.
Step 4: Porphobilinogen => Hydroxymethylbilane. Reaction R00084 (hemC), as in step 5 of reaction sequence 1.
Step 5: Hydroxymethylbilane => Uroporphyrinogen III. Reaction R03165 (hemD), as in step 6 of reaction sequence 1.
Step 6: Uroporphyrinogen III => Precorrin 2. 2 S-Adenosyl-L-methionine + Uroporphyrinogen III <=> 2 S-Adenosyl-L-homocysteine + Precorrin 2 (R03194, EC 2.1.1.107). Catalysed by uroporphyrin-III C-methyltransferase / precorrin-2 dehydrogenase / sirohydrochlorin ferrochelatase: cobA (F9282_15090), cobA (F9282_10610); uroporphyrin-III C-methyltransferase: hemX (F9282_01050).
Step 7: Precorrin 2 => Sirohydrochlorin. Precorrin 2 + NAD+ <=> Sirohydrochlorin + NADH + H+ (R03947, EC 1.3.1.76). Catalysed by uroporphyrin-III C-methyltransferase / precorrin-2 dehydrogenase / sirohydrochlorin ferrochelatase: cobA.
Step 8: Sirohydrochlorin => Siroheme. Siroheme + 2 H+ <=> Fe2+ + Sirohydrochlorin (R02864, EC 4.99.1.4). Catalysed by uroporphyrin-III C-methyltransferase / precorrin-2 dehydrogenase / sirohydrochlorin ferrochelatase: cobA.

## Further reactions
Hydrogenobyrinate a,c diamide => Cob(II)yrinate a,c diamide. Hydrogenobyrinate a,c diamide + Cobalt ion + ATP + H2O <=> Cob(II)yrinate a,c diamide + Orthophosphate + ADP + H+ (R05227, EC 6.6.1.2). Catalysed by cobaltochelatase CobS: F9282_16180.
Cob(II)yrinate a,c diamide => Adenosyl cobyrinate a,c diamide. 2 ATP + 2 Cob(II)yrinate a,c diamide + [Reduced NADPH---hemoprotein reductase] <=> 2 Triphosphate + 2 Adenosyl cobyrinate a,c diamide + [Oxidized NADPH---hemoprotein reductase] (R12184, EC 2.5.1.17). Catalysed by cob(I)alamin adenosyltransferase: cobO (F9282_08885).
Coproporphyrin III => Fe-coproporphyrin III. Fe-coproporphyrin III + 2 H+ <=> Coproporphyrin III + Fe2+ (R11329, EC 4.99.1.9). Catalysed by protoporphyrin/coproporphyrin ferrochelatase: F9282_14790.
Cob(I)yrinate a,c diamide => Adenosyl cobyrinate a,c diamide. Cob(I)yrinate a,c diamide + ATP <=> Adenosyl cobyrinate a,c diamide + Triphosphate (R05220, EC 2.5.1.17). Catalysed by cob(I)alamin adenosyltransferase: cobO.
Uroporphyrinogen I => Coproporphyrinogen I. Uroporphyrinogen I <=> Coproporphyrinogen I + 4 CO2 (R04972, EC 4.1.1.37). Catalysed by uroporphyrinogen decarboxylase: hemE.
Fe2+ => Fe3+. Oxygen + 4 Fe2+ + 4 H+ <=> 4 Fe3+ + 2 H2O (R00078, EC 1.16.3.1). Catalysed by bacterioferritin: F9282_00640.
Heme => Heme O. Heme + H2O + trans,trans-Farnesyl diphosphate <=> Heme O + Diphosphate (R07411, EC 2.5.1.141). Catalysed by heme o synthase: cyoE (F9282_03280).
Cob(I)alamin => Cobamide coenzyme. ATP + Cob(I)alamin <=> Triphosphate + Cobamide coenzyme (R01492, EC 2.5.1.17). Catalysed by cob(I)alamin adenosyltransferase: cobO.
Cobinamide => Adenosyl cobinamide. ATP + Cobinamide <=> Triphosphate + Adenosyl cobinamide (R07268, EC 2.5.1.17). Catalysed by cob(I)alamin adenosyltransferase: cobO.

This pathway is Porphyrin metabolism - Proteus terrae subsp. cibarius.
KEGG pathway pcib00860
Class: Metabolism > Metabolism of cofactors and vitamins

Porphyrins are a group of chemical compounds with the backbone ring structure consisting of four linked pyrrole units. Metal complexes of porphyrins, as well as those of corrinoids with the one-carbon shorter ring structure, play important biological roles. They include iron-containing heme, magnesium-containing chlorophyll, nickel-containing coenzyme F430 and cobalt-containing cobamide (such as vitamin B12 coenzyme) as shown in this map.

## Modules complete in this genome
Heme biosynthesis, plants and bacteria, glutamate => heme (M00121)
Siroheme biosynthesis, glutamyl-tRNA => siroheme (M00846)
